MapMan bin: Vesicle trafficking > post-Golgi trafficking > target membrane fusion > membrane fusion complexes > Qc-type SNARE components > SYP5-group component
Species: Brassica napus
Database: MapMan bin assignment (PLAZA 5.0)
Identifier: 22.3.5.1.4.1
Parent bin: Vesicle trafficking > post-Golgi trafficking > target membrane fusion > membrane fusion complexes > Qc-type SNARE components

Genes assigned to this bin (8):
A09p60970, A02p23000, A06p12150, C02p36760, A07p44620, C05p14390, C06p53460, C08p44580
